# Naphthalene degradation - Microbulbifer aggregans
KEGG pathway micc00626
Organism: Microbulbifer aggregans (Prokaryotes > Bacteria > other Gammaproteobacteria > Microbulbifer)
Projected from a reference pathway through KEGG orthologs, so not all of it need apply to this organism.
Class: Metabolism > Xenobiotics biodegradation and metabolism

Reactions:
* 1-Hydroxymethylnaphthalene => 1-Naphthaldehyde. 1-Hydroxymethylnaphthalene + NAD+ <=> 1-Naphthaldehyde + NADH + H+ (R06917, EC 1.1.1.1). Catalysed by S-(hydroxymethyl)glutathione dehydrogenase / alcohol dehydrogenase: frmA (AUP74_00267).
* (2-Naphthyl)methanol => 2-Naphthaldehyde. (2-Naphthyl)methanol + NAD+ <=> 2-Naphthaldehyde + NADH + H+ (R06927, EC 1.1.1.1). Catalysed by S-(hydroxymethyl)glutathione dehydrogenase / alcohol dehydrogenase: frmA.
